A KEGG organism pathway
Organism: Cavia porcellus (domestic guinea pig) (Eukaryotes > Animals > Mammals > Rodents)
Projected from a reference pathway through KEGG orthologs, so not all of it need apply to this organism.

Reactions
3-Methyl-2-oxobutanoic acid => L-Valine. L-Valine + 2-Oxoglutarate <=> 3-Methyl-2-oxobutanoic acid + L-Glutamate (R01214, EC 2.6.1.42). Catalysed by branched-chain amino acid aminotransferase: Bcat1 (100722166), Bcat2 (100728115).
(S)-3-Methyl-2-oxopentanoic acid => L-Isoleucine. L-Isoleucine + 2-Oxoglutarate <=> (S)-3-Methyl-2-oxopentanoic acid + L-Glutamate (R02199, EC 2.6.1.42). Catalysed by branched-chain amino acid aminotransferase: Bcat1, Bcat2.
L-Threonine => 2-Oxobutanoate. L-Threonine <=> 2-Oxobutanoate + Ammonia (R00996, EC 4.3.1.19). Catalysed by L-serine/L-threonine ammonia-lyase: Sds (100718435), Sdsl (100718716).
L-Leucine <=> 4-Methyl-2-oxopentanoate. L-Leucine + 2-Oxoglutarate <=> 4-Methyl-2-oxopentanoate + L-Glutamate (R01090, EC 2.6.1.42). Catalysed by branched-chain amino acid aminotransferase: Bcat1, Bcat2.

Compounds on the reference map, across all species
Pyruvate; Acetyl-CoA; 2-Oxobutanoate; L-Leucine; 3-Methyl-2-oxobutanoic acid; L-Valine; L-Threonine; 4-Methyl-2-oxopentanoate; L-Isoleucine; (S)-3-Methyl-2-oxopentanoic acid; 2-Methylmaleate; alpha-Isopropylmalate; (R)-2-Methylmalate; 2-Isopropylmaleate; 3-Hydroxy-3-methyl-2-oxobutanoic acid; (2S)-2-Isopropyl-3-oxosuccinate; (R)-2,3-Dihydroxy-3-methylbutanoate; (2R,3S)-3-Isopropylmalate; (S)-2-Aceto-2-hydroxybutanoate; (R)-2,3-Dihydroxy-3-methylpentanoate; (S)-2-Acetolactate; D-erythro-3-Methylmalate; (R)-3-Hydroxy-3-methyl-2-oxopentanoate

The pathway described above: Valine, leucine and isoleucine biosynthesis - Cavia porcellus (domestic guinea pig)
KEGG pathway cpoc00290
Class: Metabolism > Amino acid metabolism

Related pathways
Glycine, serine and threonine metabolism; Valine, leucine and isoleucine degradation; Pyruvate metabolism
